Pathway: Histidine metabolism - Chryseobacterium arthrosphaerae
KEGG pathway carh00340
Organism: Chryseobacterium arthrosphaerae (Prokaryotes > Bacteria > Bacteroidota > Chryseobacterium)
Derived from the reference map by orthology, which does not show that the pathway is active here.
Class: Metabolism > Amino acid metabolism

Histidine biosynthesis, PRPP => histidine (module M00026, complete in this genome):
Step 1: 5-Phospho-alpha-D-ribose 1-diphosphate <=> 1-(5-Phospho-D-ribosyl)-ATP. 1-(5-Phospho-D-ribosyl)-ATP + Diphosphate <=> ATP + 5-Phospho-alpha-D-ribose 1-diphosphate (R01071, EC 2.4.2.17). Catalysed by ATP phosphoribosyltransferase: EGY05_08470.
Step 2: 1-(5-Phospho-D-ribosyl)-ATP => Phosphoribosyl-AMP. 1-(5-Phospho-D-ribosyl)-ATP + H2O <=> Phosphoribosyl-AMP + Diphosphate (R04035, EC 3.6.1.31). Catalysed by phosphoribosyl-AMP cyclohydrolase / phosphoribosyl-ATP pyrophosphohydrolase: EGY05_08505.
Step 3: Phosphoribosyl-AMP => 5-(5-Phospho-D-ribosylaminoformimino)-1-(5-phosphoribosyl)-imidazole-4-carboxamide. Phosphoribosyl-AMP + H2O <=> 5-(5-Phospho-D-ribosylaminoformimino)-1-(5-phosphoribosyl)-imidazole-4-carboxamide (R04037, EC 3.5.4.19). Catalysed by phosphoribosyl-AMP cyclohydrolase / phosphoribosyl-ATP pyrophosphohydrolase: EGY05_08505.
Step 4: 5-(5-Phospho-D-ribosylaminoformimino)-1-(5-phosphoribosyl)-imidazole-4-carboxamide <=> N-(5'-Phospho-D-1'-ribulosylformimino)-5-amino-1-(5''-phospho-D-ribosyl)-4-imidazolecarboxamide (R04640, EC 5.3.1.16). Catalysed by phosphoribosylformimino-5-aminoimidazole carboxamide ribotide isomerase: hisA (EGY05_08495).
Step 5: N-(5'-Phospho-D-1'-ribulosylformimino)-5-amino-1-(5''-phospho-D-ribosyl)-4-imidazolecarboxamide => D-erythro-1-(Imidazol-4-yl)glycerol 3-phosphate. N-(5'-Phospho-D-1'-ribulosylformimino)-5-amino-1-(5''-phospho-D-ribosyl)-4-imidazolecarboxamide + L-Glutamine <=> D-erythro-1-(Imidazol-4-yl)glycerol 3-phosphate + 1-(5'-Phosphoribosyl)-5-amino-4-imidazolecarboxamide + L-Glutamate (R04558, EC 4.3.2.10). Catalysed by imidazole glycerol-phosphate synthase subunit HisF: hisF (EGY05_08500), hisF (EGY05_16470); imidazole glycerol-phosphate synthase subunit HisH: hisH (EGY05_08490), hisH (EGY05_16475).
Step 6: D-erythro-1-(Imidazol-4-yl)glycerol 3-phosphate => 3-(Imidazol-4-yl)-2-oxopropyl phosphate. D-erythro-1-(Imidazol-4-yl)glycerol 3-phosphate <=> 3-(Imidazol-4-yl)-2-oxopropyl phosphate + H2O (R03457, EC 4.2.1.19). Catalysed by imidazoleglycerol-phosphate dehydratase / histidinol-phosphatase: hisB (EGY05_08485).
Step 7: 3-(Imidazol-4-yl)-2-oxopropyl phosphate <=> L-Histidinol phosphate. L-Histidinol phosphate + 2-Oxoglutarate <=> 3-(Imidazol-4-yl)-2-oxopropyl phosphate + L-Glutamate (R03243, EC 2.6.1.9). Catalysed by histidinol-phosphate aminotransferase: hisC (EGY05_08480).
Step 8: L-Histidinol phosphate => L-Histidinol. L-Histidinol phosphate + H2O <=> L-Histidinol + Orthophosphate (R03013, EC 3.1.3.15). Catalysed by imidazoleglycerol-phosphate dehydratase / histidinol-phosphatase: hisB.
Step 9: L-Histidinol => L-Histidinal. L-Histidinol + NAD+ <=> L-Histidinal + NADH + H+ (R03012, EC 1.1.1.23). Catalysed by histidinol dehydrogenase: hisD (EGY05_08475).
Step 10: L-Histidinal => L-Histidine. L-Histidinal + H2O + NAD+ <=> L-Histidine + NADH + H+ (R01163, EC 1.1.1.23). Catalysed by histidinol dehydrogenase: hisD.

Histidine degradation, histidine => N-formiminoglutamate => glutamate (module M00045, complete in this genome):
Step 1: L-Histidine => Urocanate. L-Histidine <=> Urocanate + Ammonia (R01168, EC 4.3.1.3). Catalysed by histidine ammonia-lyase: hutH (EGY05_00880), hutH (EGY05_03510), EGY05_20120.
Step 2: Urocanate => 4-Imidazolone-5-propanoate. 4-Imidazolone-5-propanoate <=> Urocanate + H2O (R02914, EC 4.2.1.49). Catalysed by urocanate hydratase: EGY05_12200.
Step 3: 4-Imidazolone-5-propanoate => N-Formimino-L-glutamate. 4-Imidazolone-5-propanoate + H2O <=> N-Formimino-L-glutamate (R02288, EC 3.5.2.7). Catalysed by imidazolonepropionase: hutI (EGY05_03515), EGY05_19065.
Step 4: N-Formimino-L-glutamate => N-Formyl-L-glutamate. Reaction R02286. No gene is listed for this step.
Step 5: N-Formyl-L-glutamate => L-Glutamate. Reaction R00525. No gene is listed for this step.
Alternative to steps 4-5: N-Formimino-L-glutamate => L-Glutamate. N-Formimino-L-glutamate + H2O <=> L-Glutamate + Formamide (R02285, EC 3.5.3.8). Catalysed by formiminoglutamase: hutG (EGY05_19050).

Further reactions:
Imidazole-4-acetaldehyde => Imidazole-4-acetate. Imidazole-4-acetaldehyde + NAD+ + H2O <=> Imidazole-4-acetate + NADH + H+ (R04065, EC 1.2.1.3). Catalysed by aldehyde dehydrogenase (NAD+): EGY05_10390, EGY05_13970.

Modules complete in this genome:
Histidine biosynthesis, PRPP => histidine (M00026)
Histidine degradation, histidine => N-formiminoglutamate => glutamate (M00045)
